# Glycosphingolipid biosynthesis - lacto and neolacto series - Eublepharis macularius (Leopard gecko)
KEGG pathway emc00601
Organism: Eublepharis macularius (Leopard gecko) (Eukaryotes > Animals > Reptiles > Squamata)
Projected from a reference pathway through KEGG orthologs, so not all of it need apply to this organism.
Class: Metabolism > Glycan biosynthesis and metabolism

Glycosphingolipid biosynthesis, lacto-series, LacCer => Lc4Cer (module M00070, complete in this genome):
(1) Lactosylceramide => Lc3Cer. UDP-N-acetyl-D-glucosamine + Lactosylceramide <=> UDP + Lc3Cer (R05971, EC 2.4.1.206). Catalysed by beta-1,3-N-acetylglucosaminyltransferase 5: B3GNT5 (129331790).
(2) Lc3Cer => Lc4Cer. UDP-D-galactose + Lc3Cer <=> UDP + Lc4Cer (R06006, EC 2.4.1.86). Catalysed by beta-1,3-galactosyltransferase 5: 129326151, 129326242, 129326753; beta-1,3-galactosyltransferase 1: B3GALT1 (129325001); beta-1,3-galactosyltransferase 2: B3GALT2 (129329848), 129330430, 129330766.

Further reactions:
- Lc3Cer => Paragloboside. UDP-D-galactose + Lc3Cer <=> UDP + Paragloboside (R05977, EC 2.4.1.275, 2.4.1.-). Catalysed by beta-1,4-galactosyltransferase 1: B4GALT1 (129334204); beta-1,4-galactosyltransferase 2: B4GALT2 (129330568); beta-1,4-galactosyltransferase 3: 129325977, B4GALT3 (129339285), 129343496; beta-1,4-galactosyltransferase 4: B4GALT4 (129325976).
- Lc4Cer => 3'-isoLM1. CMP-N-acetylneuraminate + Lc4Cer <=> CMP + 3'-isoLM1 (R06153, EC 2.4.3.6). Catalysed by N-acetyllactosaminide alpha-2,3-sialyltransferase (sialyltransferase 6): ST3GAL3 (129329770); beta-galactoside alpha-2,3-sialyltransferase (sialyltransferase 4C): ST3GAL4 (129342216).
- 3'-isoLM1 => Fuc-3'-isoLM1. GDP-L-fucose + 3'-isoLM1 <=> GDP + Fuc-3'-isoLM1 (R06165, EC 2.4.1.65). Catalysed by galactoside 3(4)-fucosyltransferase 3: 129330905, 129335764.
- Lc4Cer => Fuc-Lc4Cer. GDP-L-fucose + Lc4Cer <=> GDP + Fuc-Lc4Cer (R06155, EC 2.4.1.65). Catalysed by galactoside 3(4)-fucosyltransferase 3: 129330905, 129335764.
- Lc4Cer => IV2Fuc-Lc4Cer. GDP-L-fucose + Lc4Cer <=> GDP + IV2Fuc-Lc4Cer (R06156, EC 2.4.1.69). Catalysed by galactoside 2-L-fucosyltransferase 1/2: 129338430, 129338638, 129339526.
- IV2Fuc-Lc4Cer => IV2Fuc,III4Fuc-Lc4Cer. GDP-L-fucose + IV2Fuc-Lc4Cer <=> GDP + IV2Fuc,III4Fuc-Lc4Cer (R06163, EC 2.4.1.65). Catalysed by galactoside 3(4)-fucosyltransferase 3: 129330905, 129335764.
- IV2Fuc-Lc4Cer => Type IA glycolipid. UDP-N-acetyl-D-galactosamine + IV2Fuc-Lc4Cer <=> UDP + Type IA glycolipid (R06167, EC 2.4.1.40). Catalysed by histo-blood group ABO system transferase: 129341921, 129342153, 129342164, 129342498.
- Type IA glycolipid => ALeb glycolipid. GDP-L-fucose + Type IA glycolipid <=> GDP + ALeb glycolipid (R06162, EC 2.4.1.65). Catalysed by galactoside 3(4)-fucosyltransferase 3: 129330905, 129335764.
- IV2Fuc-Lc4Cer => Type IB glycolipid. UDP-D-galactose + IV2Fuc-Lc4Cer <=> UDP + Type IB glycolipid (R06168, EC 2.4.1.37). Catalysed by histo-blood group ABO system transferase: 129341921, 129342153, 129342164, 129342498.
- Type IB glycolipid => BLeb glycolipid. GDP-L-fucose + Type IB glycolipid <=> GDP + BLeb glycolipid (R06164, EC 2.4.1.65). Catalysed by galactoside 3(4)-fucosyltransferase 3: 129330905, 129335764.
- Lc4Cer => (Gal)3 (Glc)1 (GlcNAc)1 (Cer)1. UDP-D-galactose + Lc4Cer <=> UDP + G00038 (R06169, EC 2.4.1.87). Catalysed by N-acetyllactosaminide 3-alpha-galactosyltransferase: 129342423.
- (Gal)3 (Glc)1 (GlcNAc)1 (Cer)1 => Type IB glycolipid. GDP-L-fucose + G00038 <=> GDP + Type IB glycolipid (R06170, EC 2.4.1.69). Catalysed by galactoside 2-L-fucosyltransferase 1/2: 129338430, 129338638, 129339526.
- Paragloboside => nLc5Cer. UDP-N-acetyl-D-glucosamine + Paragloboside <=> UDP + nLc5Cer (R05975, EC 2.4.1.149). Catalysed by N-acetyllactosaminide beta-1,3-N-acetylglucosaminyltransferase: B3GNT2 (129341185); beta-1,3-N-acetylglucosaminyltransferase 3: B3GNT3 (129331138); beta-1,3-N-acetylglucosaminyltransferase 4: B3GNT4 (129341014).
- nLc5Cer => nLc6Cer. UDP-D-galactose + nLc5Cer <=> UDP + nLc6Cer (R06033, EC 2.4.1.-). Catalysed by beta-1,4-galactosyltransferase 1: B4GALT1; beta-1,4-galactosyltransferase 3: 129325977, B4GALT3, 129343496; beta-1,4-galactosyltransferase 4: B4GALT4.
- nLc6Cer => nLc7Cer. UDP-N-acetyl-D-glucosamine + nLc6Cer <=> UDP + nLc7Cer (R05974, EC 2.4.1.149). Catalysed by N-acetyllactosaminide beta-1,3-N-acetylglucosaminyltransferase: B3GNT2; beta-1,3-N-acetylglucosaminyltransferase 3: B3GNT3.
- nLc6Cer => VI2Fuc-nLc6. GDP-L-fucose + nLc6Cer <=> GDP + VI2Fuc-nLc6 (R06035, EC 2.4.1.69). Catalysed by galactoside 2-L-fucosyltransferase 1/2: 129338430, 129338638, 129339526.
- VI2Fuc-nLc6 => (Gal)3 (Glc)1 (GlcNAc)2 (LFuc)2 (Cer)1. GDP-L-fucose + VI2Fuc-nLc6 <=> GDP + G00081 (R06076, EC 2.4.1.152, 2.4.1.65). Catalysed by galactoside 3(4)-fucosyltransferase 3: 129330905, 129335764; 4-galactosyl-N-acetylglucosaminide 3-alpha-L-fucosyltransferase: FUT9 (129338371); galactoside alpha-1,3-fucosyltransferase 4: FUT4 (129326310).
- (Gal)3 (Glc)1 (GlcNAc)2 (LFuc)2 (Cer)1 => Trifucosyl Lewis y. GDP-L-fucose + G00081 <=> GDP + Trifucosyl Lewis y (R06227, EC 2.4.1.152, 2.4.1.65, 2.4.1.-). Catalysed by galactoside 3(4)-fucosyltransferase 3: 129330905, 129335764; 4-galactosyl-N-acetylglucosaminide 3-alpha-L-fucosyltransferase: FUT9; galactoside alpha-1,3-fucosyltransferase 4: FUT4.
- VI2Fuc-nLc6 => (Gal)4 (Glc)1 (GlcNAc)2 (LFuc)1 (Cer)1. UDP-D-galactose + VI2Fuc-nLc6 <=> UDP + G00083 (R06190, EC 2.4.1.37). Catalysed by histo-blood group ABO system transferase: 129341921, 129342153, 129342164, 129342498.
- VI2Fuc-nLc6 => (Gal)3 (GalNAc)1 (Glc)1 (GlcNAc)2 (LFuc)1 (Cer)1. UDP-N-acetyl-D-galactosamine + VI2Fuc-nLc6 <=> UDP + G00072 (R06193, EC 2.4.1.40). Catalysed by histo-blood group ABO system transferase: 129341921, 129342153, 129342164, 129342498.
- nLc6Cer => VI3NeuAc-nLc6Cer. CMP-N-acetylneuraminate + nLc6Cer <=> CMP + VI3NeuAc-nLc6Cer (R06037, EC 2.4.3.6). Catalysed by N-acetyllactosaminide alpha-2,3-sialyltransferase (sialyltransferase 10): ST3GAL6 (129326627).
- nLc6Cer => V3Fuc-nLc6Cer. GDP-L-fucose + nLc6Cer <=> GDP + V3Fuc-nLc6Cer (R06038, EC 2.4.1.152, 2.4.1.65, 2.4.1.-). Catalysed by galactoside 3(4)-fucosyltransferase 3: 129330905, 129335764; 4-galactosyl-N-acetylglucosaminide 3-alpha-L-fucosyltransferase: FUT9; galactoside alpha-1,3-fucosyltransferase 4: FUT4.
- V3Fuc-nLc6Cer => V3Fuc,III3Fuc-nLc6Cer. GDP-L-fucose + V3Fuc-nLc6Cer <=> GDP + V3Fuc,III3Fuc-nLc6Cer (R06221, EC 2.4.1.152, 2.4.1.65, 2.4.1.-). Catalysed by galactoside 3(4)-fucosyltransferase 3: 129330905, 129335764; 4-galactosyl-N-acetylglucosaminide 3-alpha-L-fucosyltransferase: FUT9; galactoside alpha-1,3-fucosyltransferase 4: FUT4.
- nLc6Cer => (Gal)3 (Glc)1 (GlcNAc)3 (Cer)1. UDP-N-acetyl-D-glucosamine + nLc6Cer <=> UDP + G00077 (R06189, EC 2.4.1.150). Catalysed by N-acetyllactosaminide beta-1,6-N-acetylglucosaminyltransferase: GCNT2 (129333096).
- nLc6Cer => III3Fuc-nLc6Cer. GDP-L-fucose + nLc6Cer <=> GDP + III3Fuc-nLc6Cer (R06230, EC 2.4.1.152, 2.4.1.65, 2.4.1.-). Catalysed by galactoside 3(4)-fucosyltransferase 3: 129330905, 129335764; 4-galactosyl-N-acetylglucosaminide 3-alpha-L-fucosyltransferase: FUT9; galactoside alpha-1,3-fucosyltransferase 4: FUT4.
- Paragloboside => IV3Gala-nLc4-Cer. UDP-D-galactose + Paragloboside <=> UDP + IV3Gala-nLc4-Cer (R05978, EC 2.4.1.87). Catalysed by N-acetyllactosaminide 3-alpha-galactosyltransferase: 129342423.
- IV3Gala-nLc4-Cer => Type II B antigen. GDP-L-fucose + IV3Gala-nLc4-Cer <=> GDP + Type II B antigen (R06027, EC 2.4.1.-). Catalysed by galactoside 2-L-fucosyltransferase 1/2: 129338430, 129338638, 129339526.
- Type II B antigen => III3,IV2Fuca,IV3Gala-nLc4-Cer. Type II B antigen + GDP-L-fucose <=> III3,IV2Fuca,IV3Gala-nLc4-Cer + GDP (R13174, EC 2.4.1.65). Catalysed by galactoside 3(4)-fucosyltransferase 3: 129330905, 129335764.
- Paragloboside => IV2Fuc-nLc4Cer. GDP-L-fucose + Paragloboside <=> GDP + IV2Fuc-nLc4Cer (R06024, EC 2.4.1.69). Catalysed by galactoside 2-L-fucosyltransferase 1/2: 129338430, 129338638, 129339526.
- IV2Fuc-nLc4Cer => Type II B antigen. UDP-D-galactose + IV2Fuc-nLc4Cer <=> UDP + Type II B antigen (R06029, EC 2.4.1.37). Catalysed by histo-blood group ABO system transferase: 129341921, 129342153, 129342164, 129342498.
- IV2Fuc-nLc4Cer => III3,IV2Fuc-nLc4Cer. GDP-L-fucose + IV2Fuc-nLc4Cer <=> GDP + III3,IV2Fuc-nLc4Cer (R06095, EC 2.4.1.152, 2.4.1.65, 2.4.1.-). Catalysed by galactoside 3(4)-fucosyltransferase 3: 129330905, 129335764; 4-galactosyl-N-acetylglucosaminide 3-alpha-L-fucosyltransferase: FUT9; galactoside alpha-1,3-fucosyltransferase 4: FUT4.
- IV2Fuc-nLc4Cer => Type II A antigen. UDP-N-acetyl-D-galactosamine + IV2Fuc-nLc4Cer <=> UDP + Type II A antigen (R06187, EC 2.4.1.40). Catalysed by histo-blood group ABO system transferase: 129341921, 129342153, 129342164, 129342498.
- Type II A antigen => III3,IV2Fuca,IV3GalNAca-nLc4-Cer. Type II A antigen + GDP-L-fucose <=> III3,IV2Fuca,IV3GalNAca-nLc4-Cer + GDP (R13173, EC 2.4.1.65). Catalysed by galactoside 3(4)-fucosyltransferase 3: 129330905, 129335764.
- Paragloboside => III3Fuc-nLc4Cer. GDP-L-fucose + Paragloboside <=> GDP + III3Fuc-nLc4Cer (R06025, EC 2.4.1.152, 2.4.1.65, 2.4.1.-). Catalysed by galactoside 3(4)-fucosyltransferase 3: 129330905, 129335764; 4-galactosyl-N-acetylglucosaminide 3-alpha-L-fucosyltransferase: FUT9; galactoside alpha-1,3-fucosyltransferase 4: FUT4.
- Paragloboside => Sialyl-3-paragloboside. CMP-N-acetylneuraminate + Paragloboside <=> CMP + Sialyl-3-paragloboside (R06026, EC 2.4.3.6). Catalysed by N-acetyllactosaminide alpha-2,3-sialyltransferase (sialyltransferase 10): ST3GAL6.
- Sialyl-3-paragloboside => 3',8'-LD1. CMP-N-acetylneuraminate + Sialyl-3-paragloboside <=> CMP + 3',8'-LD1 (R06032, EC 2.4.3.8). Catalysed by alpha-N-acetylneuraminate alpha-2,8-sialyltransferase (sialyltransferase 8A): ST8SIA1 (129336057).
- Sialyl-3-paragloboside => IV3NeuAc,III3Fuc-nLc4Cer. GDP-L-fucose + Sialyl-3-paragloboside <=> GDP + IV3NeuAc,III3Fuc-nLc4Cer (R06075, EC 2.4.1.65, 2.4.1.-). Catalysed by galactoside 3(4)-fucosyltransferase 3: 129330905, 129335764; galactoside alpha-1,3-fucosyltransferase 4: FUT4; galactoside alpha-1,3-fucosyltransferase 7: FUT7 (129341897).
- Sialyl-3-paragloboside => IV4GalNAcb-SPG ganglioside. Sialyl-3-paragloboside + UDP-N-acetyl-D-galactosamine <=> IV4GalNAcb-SPG ganglioside + UDP (R13169, EC 2.4.1.165). Catalysed by beta-1,4-N-acetylgalactosaminyltransferase 2: B4GALNT2 (129338596).
- Paragloboside => IV4Gala-nLc4-Cer. UDP-D-galactose + Paragloboside <=> UDP + IV4Gala-nLc4-Cer (R11375, EC 2.4.1.228). Catalysed by lactosylceramide 4-alpha-galactosyltransferase: 129333632, 129333893, A4GALT (129344095).
- Paragloboside => PX2. UDP-N-acetyl-D-galactosamine + Paragloboside <=> UDP + PX2 (R11378, EC 2.4.1.79). Catalysed by galactosylgalactosylglucosylceramide beta-D-acetylgalactosaminyltransferase: B3GALNT1 (129332501).
- Gal-TypeIIA glycolipid => Type IIIH glycolipid. GDP-L-fucose + Gal-TypeIIA glycolipid <=> GDP + Type IIIH glycolipid (R06031, EC 2.4.1.69). Catalysed by galactoside 2-L-fucosyltransferase 1/2: 129338430, 129338638, 129339526.
- Type IIIH glycolipid => Type IIIA glycolipid. UDP-N-acetyl-D-galactosamine + Type IIIH glycolipid <=> UDP + Type IIIA glycolipid (R06197, EC 2.4.1.40). Catalysed by histo-blood group ABO system transferase: 129341921, 129342153, 129342164, 129342498.
- nLc8Cer => (Gal)4 (Glc)1 (GlcNAc)3 (LFuc)1 (Cer)1. GDP-L-fucose + nLc8Cer <=> GDP + G00084 (R06039, EC 2.4.1.152, 2.4.1.65, 2.4.1.-). Catalysed by galactoside 3(4)-fucosyltransferase 3: 129330905, 129335764; 4-galactosyl-N-acetylglucosaminide 3-alpha-L-fucosyltransferase: FUT9; galactoside alpha-1,3-fucosyltransferase 4: FUT4.
- (Gal)4 (Glc)1 (GlcNAc)3 (LFuc)1 (Cer)1 => (Gal)4 (Glc)1 (GlcNAc)3 (LFuc)2 (Cer)1. GDP-L-fucose + G00084 <=> GDP + G00085 (R06222, EC 2.4.1.152, 2.4.1.65, 2.4.1.-). Catalysed by galactoside 3(4)-fucosyltransferase 3: 129330905, 129335764; 4-galactosyl-N-acetylglucosaminide 3-alpha-L-fucosyltransferase: FUT9; galactoside alpha-1,3-fucosyltransferase 4: FUT4.
- (Gal)4 (Glc)1 (GlcNAc)3 (LFuc)2 (Cer)1 => (Gal)4 (Glc)1 (GlcNAc)3 (LFuc)3 (Cer)1. GDP-L-fucose + G00085 <=> GDP + G00086 (R06224, EC 2.4.1.152, 2.4.1.65, 2.4.1.-). Catalysed by galactoside 3(4)-fucosyltransferase 3: 129330905, 129335764; 4-galactosyl-N-acetylglucosaminide 3-alpha-L-fucosyltransferase: FUT9; galactoside alpha-1,3-fucosyltransferase 4: FUT4.
- (Gal)4 (GalNAc)1 (Glc)1 (GlcNAc)2 (LFuc)1 (Cer)1 => (Gal)4 (GalNAc)1 (Glc)1 (GlcNAc)2 (LFuc)2 (Cer)1. GDP-L-fucose + G00073 <=> GDP + G00074 (R06041, EC 2.4.1.69). Catalysed by galactoside 2-L-fucosyltransferase 1/2: 129338430, 129338638, 129339526.
- (Gal)4 (GalNAc)1 (Glc)1 (GlcNAc)2 (LFuc)2 (Cer)1 => Type IIIAb. UDP-N-acetyl-D-galactosamine + G00074 <=> UDP + Type IIIAb (R06191, EC 2.4.1.40). Catalysed by histo-blood group ABO system transferase: 129341921, 129342153, 129342164, 129342498.
- GDP-L-fucose + iso-nLc8Cer <=> GDP + Monofucosyllactoisooctaosylceramide (R06085, EC 2.4.1.69). Catalysed by galactoside 2-L-fucosyltransferase 1/2: 129338430, 129338638, 129339526.
- GDP-L-fucose + Monofucosyllactoisooctaosylceramide <=> GDP + G00079 (R06086, EC 2.4.1.69). Catalysed by galactoside 2-L-fucosyltransferase 1/2: 129338430, 129338638, 129339526.
- GDP-L-fucose + iso-nLc8Cer <=> GDP + Monofucosyllactoisooctaosylceramide (R06089, EC 2.4.1.69). Catalysed by galactoside 2-L-fucosyltransferase 1/2: 129338430, 129338638, 129339526.
- GDP-L-fucose + Monofucosyllactoisooctaosylceramide <=> GDP + G00079 (R06090, EC 2.4.1.69). Catalysed by galactoside 2-L-fucosyltransferase 1/2: 129338430, 129338638, 129339526.

Modules complete in this genome:
- Glycosphingolipid biosynthesis, lacto-series, LacCer => Lc4Cer (M00070)
- Glycosphingolipid biosynthesis, neolacto-series, LacCer => nLc4Cer (M00071)
